Cell wall biosynthesis in Prevotellaceae bacterium Marseille P2826
Subsystem of AGORA2 Prevotellaceae bacterium Marseille P2826, a genome-scale metabolic model of Prevotellaceae bacterium Marseille P2826, version 2.01. It holds 28 reactions and 18 genes.
Reactions are grouped by the subsystem they have in other AGORA2 strains.

- N-Acetyl-D-glucosamine(anhydrous)N-Acetylmuramyl-tripeptide + H2O -> L-alanine-D-glutamate-meso-2,6-diaminoheptanedioate + N-Acetyl-D-glucosamine(anhydrous)N-Acetylmuramic acid in the cytoplasm. N-Acetyl-D-glucosamine(anhydrous)N-Acetylmuramyl-tripeptide amidase, encoded by BQ2633_RS07805.
- N-Acetyl-D-glucosamine(anhydrous)N-Acetylmuramyl-tetrapeptide + H2O -> L-alanine-D-glutamate-meso-2,6-diaminoheptanedioate-D-alanine + N-Acetyl-D-glucosamine(anhydrous)N-Acetylmuramic acid in the cytoplasm. N-Acetyl-D-glucosamine(anhydrous)N-Acetylmuramyl-tetrapeptide amidase, encoded by BQ2633_RS07805.
- 1,6-anhydrous-N-Acetylmuramyl-tripeptide + H2O -> L-alanine-D-glutamate-meso-2,6-diaminoheptanedioate + 1,6-anhydrous-N-Acetylmuramate in the cytoplasm. anhydrous-N-Acetylmuramyl-tripeptide amidase, encoded by BQ2633_RS07805.
- 1,6-anhydrous-N-Acetylmuramyl-tetrapeptide + H2O -> L-alanine-D-glutamate-meso-2,6-diaminoheptanedioate-D-alanine + 1,6-anhydrous-N-Acetylmuramate in the cytoplasm. anhydrous-N-Acetylmuramyl-tetrapeptide amidase, encoded by BQ2633_RS07805.
- Acetyl-CoA + D-Glucosamine 1-phosphate -> N-Acetyl-D-glucosamine 1-phosphate + CoA + H+ in the cytoplasm. glucosamine-1-phosphate N-acetyltransferase (EC 2.3.1.157), no gene assigned.
- ATP + Ammonium + Undecaprenyl-diphospho-N-acetylmuramoyl-(N-acetylglucosamine)-L-alanyl-D-glutamyl-L-lysyl-D-alanyl-D-alanine -> ADP + H+ + phosphate + Undecaprenyl-diphospho-N-acetylmuramoyl-(N-acetylglucosamine)-L-alanyl-D-glutaminyl-L-lysyl-D-alanyl-D-alanine in the cytoplasm. glutamine synthetase (uaaAgld) (EC 6.3.1.2), encoded by BQ2633_RS03855.
- H2O + two disacharide linked murein units, pentapeptide crosslinked tetrapeptide (A2pm->D-ala) (middle of chain) <-> D-alanine + two disacharide linked murein units, tetrapeptide corsslinked tetrapeptide (A2pm->D-ala) (middle of chain) in the cytoplasm. murein D,D-carboxypeptidase (murein5px4p) (periplasm), encoded by BQ2633_RS07255.
- H2O + two linked disacharide pentapeptide and tetrapeptide murein units (uncrosslinked, middle of chain) <-> D-alanine + two linked disacharide tetrapeptide murein units (uncrosslinked, middle of chain) in the cytoplasm. murein D,D-carboxypeptidase (murein5p4p) (periplasm), encoded by BQ2633_RS07255.
- H2O + two disacharide linked murein units, tetrapeptide corsslinked tetrapeptide (A2pm->D-ala) (middle of chain) <-> two linked disacharide tetrapeptide murein units (uncrosslinked, middle of chain) in the cytoplasm. murein D,D-endopeptidase (murein4px4p) (periplasm), encoded by BQ2633_RS07255.
- H2O + three disacharide linked murein units (tetrapeptide crosslinked tetrapeptide (A2pm->D-ala) & tetrapeptide corsslinked tetrapepti... <Preview truncated at 128 characters> <-> three disacharide linked murein units (tetrapeptide crosslinked tetrapeptide (A2pm->D-ala), one uncrosslinked tetrapaptide) (mid... <Preview truncated at 128 characters> in the cytoplasm. murein D,D-endopeptidase (murein4px4px4p) (periplasm), encoded by BQ2633_RS07255.
- D-Glucosamine 1-phosphate <-> D-Glucosamine 6-phosphate in the cytoplasm. phosphoglucosamine mutase (EC 5.4.2.10), encoded by BQ2633_RS05050.
- dTDP-4-dehydro-6-deoxy-alpha-D-glucose(2-) -> dTDP-4-dehydro-6-deoxy-L-mannose(2-) in the cytoplasm. DTDP-4-Dehydrorhamnose 3, 5-Epimerase (EC 5.1.3.13), encoded by BQ2633_RS08755.
- GDP-L-rhamnose + NADP+ <-> GDP-4-oxo-L-rhamnose + H+ + NADPH in the cytoplasm. dTDP-6-deoxy-L-mannose:NADP+ 4-oxidoreductase, encoded by BQ2633_RS08615 or BQ2633_RS01695.
- D-Alanyl-D-alanine + ATP + UDP-N-acetylmuramoyl-L-alanyl-gamma-D-glutamyl-L-lysine <-> ADP + H+ + phosphate + UDP-N-acetylmuramoyl-L-alanyl-gamma-D-glutamyl-L-lysyl-D-alanyl-D-alanine in the cytoplasm. UDP-N-acetylmuramoyl-L-alanyl-D-glutamyl-L-lysine:alanyl-D-alanine, encoded by BQ2633_RS03720 or BQ2633_RS10640.
- UDP-N-acetylmuramoyl-L-alanyl-gamma-D-glutamyl-L-lysyl-D-alanyl-D-alanine + Undecaprenyl phosphate -> Undecaprenyl-diphospho-N-acetylmuramoyl-L-alanyl-gamma-D-glutamyl-L-lysyl-D-alanyl-D-alanine + UMP in the cytoplasm. phospho-N-acetylmuramoyl-pentapeptide-transferase (gamma-glutamate) (EC 2.7.8.13), encoded by BQ2633_RS05865.
- Undecaprenyl-diphospho-N-acetylmuramoyl-L-alanyl-gamma-D-glutamyl-L-lysyl-D-alanyl-D-alanine + UDP-N-acetyl-alpha-D-glucosamine(2-) -> H+ + Undecaprenyl-diphospho-N-acetylmuramoyl-(N-acetylglucosamine)-L-alanyl-gamma-D-glutamyl-L-lysyl-D-alanyl-D-alanine + UDP in the cytoplasm. UDP-N-acetylglucosamine-N-acetylmuramyl-(pentapeptide)pyrophosphoryl-undecaprenol N-acetylglucosamine transferase (EC 2.4.1.227), encoded by BQ2633_RS05590.
- ATP + Ammonium + Undecaprenyl-diphospho-N-acetylmuramoyl-(N-acetylglucosamine)-L-alanyl-gamma-D-glutamyl-L-lysyl-D-alanyl-D-alanine -> ADP + H+ + phosphate + Undecaprenyl-diphospho-N-acetylmuramoyl-(N-acetylglucosamine)-L-alanyl-D-isoglutaminyl-L-lysyl-D-alanyl-D-alanine in the cytoplasm. glutamine synthetase (uaaGgla) (EC 6.3.1.2), encoded by BQ2633_RS03855.
- H+ + NADPH + UDP-N-acetyl-3-O-(1-carboxyvinyl)-D-glucosamine -> NADP+ + UDP-N-acetylmuramate in the cytoplasm. UDP-N-acetylenolpyruvoylglucosamine reductase (EC 1.1.1.158), encoded by BQ2633_RS00490.
- L-alanine + ATP + UDP-N-acetylmuramate -> ADP + H+ + phosphate + UDP-N-acetylmuramoyl-L-alanine in the cytoplasm. UDP-N-acetylmuramoyl-L-alanine synthetase (EC 6.3.2.8), encoded by BQ2633_RS05595.
- ATP + D-Glutamate + UDP-N-acetylmuramoyl-L-alanine -> ADP + H+ + phosphate + UDP-N-acetylmuramoyl-L-alanyl-D-glutamate in the cytoplasm. UDP-N-acetylmuramoyl-L-alanyl-D-glutamate synthetase (EC 6.3.2.9), encoded by BQ2633_RS05870.
- meso-2,6-Diaminoheptanedioate + ATP + UDP-N-acetylmuramoyl-L-alanyl-D-glutamate -> ADP + H+ + phosphate + UDP-N-acetylmuramoyl-L-alanyl-D-gamma-glutamyl-meso-2,6-diaminopimelate in the cytoplasm. UDP-N-acetylmuramoyl-L-alanyl-D-glutamyl-meso-2,6-diaminopimelate synthetase (EC 6.3.2.13), encoded by BQ2633_RS05860.
- D-Alanyl-D-alanine + ATP + UDP-N-acetylmuramoyl-L-alanyl-D-gamma-glutamyl-meso-2,6-diaminopimelate -> ADP + H+ + phosphate + UDP-N-acetylmuramoyl-L-alanyl-D-glutamyl-meso-2,6-diaminopimeloyl-D-alanyl-D-alanine in the cytoplasm. UDP-N-acetylmuramoyl-L-alanyl-D-glutamyl-meso-2,6-diaminopimeloyl-D-alanyl-D-alanine synthetase (EC 6.3.2.15), encoded by BQ2633_RS10640 or BQ2633_RS03720.
- Undecaprenyl phosphate + UDP-N-acetylmuramoyl-L-alanyl-D-glutamyl-meso-2,6-diaminopimeloyl-D-alanyl-D-alanine -> Undecaprenyl-diphospho-N-acetylmuramoyl-L-alanyl-D-glutamyl-meso-2,6-diaminopimeloyl-D-alanyl-D-alanine + UMP in the cytoplasm. phospho-N-acetylmuramoyl-pentapeptide-transferase (meso-2,6-diaminopimelate) (EC 2.7.8.13), encoded by BQ2633_RS05865.
- UDP-N-acetyl-alpha-D-glucosamine(2-) + Undecaprenyl-diphospho-N-acetylmuramoyl-L-alanyl-D-glutamyl-meso-2,6-diaminopimeloyl-D-alanyl-D-alanine -> H+ + Undecaprenyl-diphospho-N-acetylmuramoyl-(N-acetylglucosamine)-L-ala-D-glu-meso-2,6-diaminopimeloyl-D-ala-D-ala + UDP in the cytoplasm. UDP-N-acetylglucosamine-N-acetylmuramyl-(pentapeptide)pyrophosphoryl-undecaprenol N-acetylglucosamine transferase (EC 2.4.1.227), encoded by BQ2633_RS05590.
- ATP + Ammonium + Undecaprenyl-diphospho-N-acetylmuramoyl-(N-acetylglucosamine)-L-ala-D-glu-meso-2,6-diaminopimeloyl-D-ala-D-ala -> ADP + H+ + phosphate + Undecaprenyl-diphospho-N-acetylmuramoyl-(N-acetylglucosamine)-L-alanyl-D-glutaminyl-meso-2,6-diaminopimeloyl-D-alanyl-D-alanine in the cytoplasm. glutamine synthetase (uaagmda) (EC 6.3.1.2), encoded by BQ2633_RS03855.
- Peptidoglycan polymer (n-1 subunits) + H+ + Undecaprenyl-diphospho-N-acetylmuramoyl-(N-acetylglucosamine)-L-ala-D-glu-meso-2,6-diaminopimeloyl-D-ala-D-ala -> Peptidoglycan polymer (n subunits) + CO2 + Undecaprenyl diphosphate in the cytoplasm. Peptidoglycan subunit synthesis, encoded by BQ2633_RS02635.
- H2O + Undecaprenyl diphosphate -> H+ + phosphate + Undecaprenyl phosphate in the cytoplasm. undecaprenyl-diphosphatase (EC 3.6.1.27), encoded by BQ2633_RS06505.
- 2-Octaprenyl-6-methoxy-1,4-benzoquinone + S-Adenosyl-L-methionine -> 2-Octaprenyl-3-methyl-6-methoxy-1,4-benzoquinone + S-Adenosyl-L-homocysteine + H+ in the cytoplasm. URFGTT (EC 2.1.1.-), encoded by BQ2633_RS03095.